Oxidative phosphorylation - Campylobacter jejuni subsp. jejuni NCTC 11168 = ATCC 700819
KEGG pathway cje00190
Organism: Campylobacter jejuni subsp. jejuni NCTC 11168 = ATCC 700819 (Prokaryotes > Bacteria > Campylobacterota > Campylobacter)
Derived from the reference map by orthology, which does not show that the pathway is active here.
Class: Metabolism > Energy metabolism

## Reactions
- Succinate + Quinone => Fumarate + Hydroquinone. Quinone + Succinate <=> Hydroquinone + Fumarate (R02164, EC 1.3.5.1). Catalysed by succinate dehydrogenase flavoprotein subunit: frdA (Cj0409); succinate dehydrogenase iron-sulfur subunit: sdhB (Cj0438); succinate dehydrogenase cytochrome b subunit: sdhC (Cj0439); succinate dehydrogenase iron-sulfur subunit: frdB (Cj0410); succinate dehydrogenase subunit C: frdC (Cj0408).
- Ubiquinone + NADH + H+ => Ubiquinol + NAD+. Ubiquinone + NADH + H+ + 4 H+ <=> Ubiquinol + NAD+ + 4 H+ (R11945, EC 7.1.1.2). Catalysed by NADH-quinone oxidoreductase subunit A: nuoA (Cj1579c); NADH-quinone oxidoreductase subunit B: nuoB (Cj1578c); NADH-quinone oxidoreductase subunit C: nuoC (Cj1577c); NADH-quinone oxidoreductase subunit D: nuoD (Cj1576c); NADH-quinone oxidoreductase subunit E: Cj1575c; NADH-quinone oxidoreductase subunit F: Cj1574c; NADH-quinone oxidoreductase subunit G: nuoG (Cj1573c); NADH-quinone oxidoreductase subunit H: nuoH (Cj1572c); NADH-quinone oxidoreductase subunit I: nuoI (Cj1571c); NADH-quinone oxidoreductase subunit J: nuoJ (Cj1570c); NADH-quinone oxidoreductase subunit K: nuoK (Cj1569c); NADH-quinone oxidoreductase subunit L: nuoL (Cj1568c); NADH-quinone oxidoreductase subunit M: nuoM (Cj1567c); NADH-quinone oxidoreductase subunit N: nuoN (Cj1566c).

## Other genes on the map
- ccoN (Cj1490c): cytochrome c oxidase cbb3-type subunit I [K00404; EC 7.1.1.9]
- ccoO (Cj1489c): cytochrome c oxidase cbb3-type subunit II [K00405]
- ccoP (Cj1487c): cytochrome c oxidase cbb3-type subunit III [K00406]
- ccoQ (Cj1488c): cytochrome c oxidase cbb3-type subunit IV [K00407]
- petA (Cj1186c): ubiquinol-cytochrome c reductase iron-sulfur subunit [K00411; EC 7.1.1.8]
- petB (Cj1185c): ubiquinol-cytochrome c reductase cytochrome b subunit [K00412]
- petC (Cj1184c): ubiquinol-cytochrome c reductase cytochrome c1 subunit [K00413]
- cydA (Cj0081): cytochrome bd ubiquinol oxidase subunit I [K00425; EC 7.1.1.7]
- cydB (Cj0082): cytochrome bd ubiquinol oxidase subunit II [K00426; EC 7.1.1.7]
- ppk (Cj1359): polyphosphate kinase [K00937; EC 2.7.4.1]
- ppa (Cj0638c): inorganic pyrophosphatase [K01507; EC 3.6.1.1]
- atpB (Cj1204c): F-type H+-transporting ATPase subunit a [K02108]
- atpF' (Cj0102): F-type H+-transporting ATPase subunit b [K02109]
- atpF (Cj0103): F-type H+-transporting ATPase subunit b [K02109]
- atpE (Cj0936): F-type H+-transporting ATPase subunit c [K02110]
- atpA (Cj0105): F-type H+/Na+-transporting ATPase subunit alpha [K02111; EC 7.1.2.2, 7.2.2.1]
- atpD (Cj0107): F-type H+/Na+-transporting ATPase subunit beta [K02112; EC 7.1.2.2, 7.2.2.1]
- atpH (Cj0104): F-type H+-transporting ATPase subunit delta [K02113]
- atpC (Cj0108): F-type H+-transporting ATPase subunit epsilon [K02114]
- atpG (Cj0106): F-type H+-transporting ATPase subunit gamma [K02115]
- Cj1153: cytochrome c [K08738]
- Cj0604: polyphosphate kinase [K22468; EC 2.7.4.34]

## Modules complete in this genome
- Cytochrome c oxidase, cbb3-type (M00156)
- NADH:quinone oxidoreductase, prokaryotes (M00144)
- Cytochrome bc1 complex respiratory unit (M00151)
- F-type ATPase, prokaryotes and chloroplasts (M00157)
